Coenzyme A biosynthesis in Aerococcus sanguinicola

Class: Cofactor biosynthesis. Proteins placed by automatic annotation (unreviewed entries).

Sub-pathway: CoA from (R)-pantothenate
Step 1 of 5: pantothenate kinase (EC 2.7.1.33). Genes: coaA (AWM72_00680, A0A109RCT8)
  (R)-pantothenate + ATP = (R)-4'-phosphopantothenate + ADP + H(+) [RHEA:16373]
Step 3 of 5: phosphopantothenoylcysteine decarboxylase (EC 4.1.1.36); phosphopantothenate--cysteine ligase (CTP) (EC 6.3.2.5). Genes: coaBC (AWM72_02140, A0A0X8FA78)
  N-[(R)-4-phosphopantothenoyl]-L-cysteine + H(+) = (R)-4'-phosphopantetheine + CO2 [RHEA:16793]
  (R)-4'-phosphopantothenate + L-cysteine + CTP = N-[(R)-4-phosphopantothenoyl]-L-cysteine + CMP + diphosphate + H(+) [RHEA:19397]
Step 4 of 5: pantetheine-phosphate adenylyltransferase (EC 2.7.7.3). Genes: coaD (AWM72_05660, A0A0X8FBG5)
  (R)-4'-phosphopantetheine + ATP + H(+) = 3'-dephospho-CoA + diphosphate [RHEA:19801]
Step 5 of 5: dephospho-CoA kinase (EC 2.7.1.24). Genes: coaE (AWM72_06880, A0A109RDJ9)
  3'-dephospho-CoA + ATP = ADP + CoA + H(+) [RHEA:18245]
